# RNA biosynthesis > RNA polymerase II-dependent transcription > transcription elongation > PAF1C transcription initiation and elongation complex

Organism: Durio zibethinus
Source: MapMan bin assignment (PLAZA 5.0)

RNA biosynthesis > RNA polymerase II-dependent transcription > transcription elongation > PAF1C transcription initiation and elongation complex > component ELF7/PAF1 (3):
Duzib160G0376, Duzib192G0488, Duzib235G0505

RNA biosynthesis > RNA polymerase II-dependent transcription > transcription elongation > PAF1C transcription initiation and elongation complex > component VIP4/LEO1 (1):
- Duzib205G0813

RNA biosynthesis > RNA polymerase II-dependent transcription > transcription elongation > PAF1C transcription initiation and elongation complex > component VIP5/RTF1 (2):
Duzib160G0164, Duzib235G1026

RNA biosynthesis > RNA polymerase II-dependent transcription > transcription elongation > PAF1C transcription initiation and elongation complex > component VIP6/CTR9 (2):
Duzib150G0508 Duzib168G2095

RNA biosynthesis > RNA polymerase II-dependent transcription > transcription elongation > PAF1C transcription initiation and elongation complex > component CDC73/PHP (1):
Duzib052G0918

RNA biosynthesis > RNA polymerase II-dependent transcription > transcription elongation > PAF1C transcription initiation and elongation complex > component VIP3/SKI8 (2):
Duzib150G1015, Duzib168G1011

Identifier: 15.3.5.1
Parent bin: RNA biosynthesis > RNA polymerase II-dependent transcription > transcription elongation
Child terms with annotated genes: RNA biosynthesis > RNA polymerase II-dependent transcription > transcription elongation > PAF1C transcription initiation and elongation complex > component ELF7/PAF1 (3); RNA biosynthesis > RNA polymerase II-dependent transcription > transcription elongation > PAF1C transcription initiation and elongation complex > component VIP4/LEO1 (1); RNA biosynthesis > RNA polymerase II-dependent transcription > transcription elongation > PAF1C transcription initiation and elongation complex > component VIP5/RTF1 (2); RNA biosynthesis > RNA polymerase II-dependent transcription > transcription elongation > PAF1C transcription initiation and elongation complex > component VIP6/CTR9 (2); RNA biosynthesis > RNA polymerase II-dependent transcription > transcription elongation > PAF1C transcription initiation and elongation complex > component CDC73/PHP (1); RNA biosynthesis > RNA polymerase II-dependent transcription > transcription elongation > PAF1C transcription initiation and elongation complex > component VIP3/SKI8 (2)
